Nitrogen metabolism - Sinorhizobium mexicanum
KEGG pathway emx00910
Organism: Sinorhizobium mexicanum (Prokaryotes > Bacteria > Alphaproteobacteria > Sinorhizobium)
Derived from the reference map by orthology, which does not show that the pathway is active here.
Class: Metabolism > Energy metabolism

[Denitrification, nitrate => nitrogen (module M00529, complete in this genome)]
1) Nitrate <=> Nitrite. Nitrite + Acceptor + H2O <=> Nitrate + Reduced acceptor (R00798, EC 1.7.99.-). Catalysed by assimilatory nitrate reductase catalytic subunit: FKV68_32765; nitrate reductase (cytochrome): napA (FKV68_33420); nitrate reductase (cytochrome), electron transfer subunit: FKV68_33415.
- Alternative to step 1: Nitrate => Nitrite. 2 Ferrocytochrome + Nitrate <=> 2 Ferricytochrome + Nitrite + H2O (R03071, EC 1.9.6.1). Catalysed by nitrate reductase (cytochrome): napA.
2) Nitrite => Nitric oxide. Nitric oxide + H2O + Ferricytochrome c <=> Nitrite + Ferrocytochrome c + H+ (R00783, EC 1.7.2.1). Catalysed by nitrite reductase (NO-forming): nirK (FKV68_33275). Alternatively: Nitric oxide + H2O + Oxidized azurin <=> Nitrite + Reduced azurin + H+ (R00785, EC 1.7.2.1). Catalysed by nitrite reductase (NO-forming): nirK.
3) Nitric oxide => Nitrous oxide. 2 Nitric oxide + 2 Ferrocytochrome c + 2 H+ <=> Nitrous oxide + 2 Ferricytochrome c + H2O (R00294, EC 1.7.2.5). Catalysed by nitric oxide reductase subunit C: FKV68_33340; nitric oxide reductase subunit B: FKV68_33335.
4) Nitrous oxide => Nitrogen. Nitrogen + 2 Ferricytochrome c + H2O <=> Nitrous oxide + 2 Ferrocytochrome c + 2 H+ (R02804, EC 1.7.2.4). Catalysed by nitrous-oxide reductase: FKV68_28715.

[Assimilatory nitrate reduction, nitrate => ammonia (module M00531, complete in this genome)]
1) Nitrate <=> Nitrite. Reaction R00798 (FKV68_32765, napA, FKV68_33415), as in step 1 of module M00529.
2) Nitrite => Ammonia. Ammonia + 3 NAD+ + 2 H2O <=> Nitrite + 3 NADH + 3 H+ (R00787, EC 1.7.1.4). Catalysed by nitrite reductase [NAD(P)H] small subunit: nirD (FKV68_32760); nitrite reductase [NAD(P)H] large subunit: FKV68_32755. Alternatively: Ammonia + 3 NADP+ + 2 H2O <=> Nitrite + 3 NADPH + 3 H+ (R00789, EC 1.7.1.4). Catalysed by nitrite reductase [NAD(P)H] small subunit: nirD; nitrite reductase [NAD(P)H] large subunit: FKV68_32755.

[Further reactions]
- Nitrogen => Ammonia. 16 ATP + Nitrogen + 8 Reduced ferredoxin + 8 H+ + 16 H2O <=> 16 Orthophosphate + 16 ADP + 8 Oxidized ferredoxin + 2 Ammonia + Hydrogen (R05185, EC 1.18.6.1). Catalysed by nitrogenase molybdenum-iron protein alpha chain: nifD (FKV68_23845); nitrogenase iron protein NifH: nifH (FKV68_23850); nitrogenase molybdenum-iron protein beta chain: nifK (FKV68_23840).
- Carbamoyl phosphate => Carbamate. ATP + Carbamate <=> ADP + Carbamoyl phosphate (R01395, EC 2.7.2.2). Catalysed by carbamate kinase: arcC (FKV68_00420).
- Ammonia => L-Glutamine. ATP + L-Glutamate + Ammonia <=> ADP + Orthophosphate + L-Glutamine (R00253, EC 6.3.1.2). Catalysed by glutamine synthetase: FKV68_27640, FKV68_03890, glnA (FKV68_09525), FKV68_14480, FKV68_16325.
- L-Glutamate <=> Ammonia. L-Glutamate + NAD+ + H2O <=> 2-Oxoglutarate + Ammonia + NADH + H+ (R00243, EC 1.4.1.2). Catalysed by glutamate dehydrogenase: FKV68_20425.
- L-Glutamate <=> Ammonia. L-Glutamate + NADP+ + H2O <=> 2-Oxoglutarate + Ammonia + NADPH + H+ (R00248, EC 1.4.1.13, 1.4.1.4). Catalysed by glutamate dehydrogenase (NADP+): FKV68_29390; glutamate synthase (NADPH) large chain: gltB (FKV68_17850); glutamate synthase (NADPH) small chain: FKV68_17845.
- L-Glutamine => L-Glutamate. 2 L-Glutamate + NADP+ <=> L-Glutamine + 2-Oxoglutarate + NADPH + H+ (R00114, EC 1.4.1.13). Catalysed by glutamate synthase (NADPH) large chain: gltB; glutamate synthase (NADPH) small chain: FKV68_17845.
- CO2 => HCO3-. HCO3- + H+ <=> CO2 + H2O (R10092, EC 4.2.1.1). Catalysed by carbonic anhydrase: FKV68_20415; carbonic anhydrase: FKV68_23935.
- 2-Nitropropane => Nitrite. Ethylnitronate + Oxygen + Reduced FMN <=> Acetaldehyde + Nitrite + FMN + H2O (R00025, EC 1.13.12.16). Catalysed by nitronate monooxygenase: FKV68_02945, FKV68_09235.
- Nitrile => Ammonia. Nitrile + 2 H2O <=> Carboxylate + Ammonia (R00540, EC 3.5.5.1). Catalysed by nitrilase: FKV68_28560, FKV68_28790.

[Other genes on the map]
- FKV68_32740: ABC transporter substrate-binding protein [K15576]
- FKV68_32745: ABC transporter permease [K15577]
- FKV68_32750: ATP-binding cassette domain-containing protein [K15578; EC 7.3.2.4]

[Modules complete in this genome]
- Denitrification, nitrate => nitrogen (M00529)
- Assimilatory nitrate reduction, nitrate => ammonia (M00531)
- Nitrogen fixation, nitrogen => ammonia (M00175)
